E_coli_KTE31_388739.3_draft (MGXlab/DNNGIOR): Lipopolysaccharide biosynthesis
Organism: Roseobacter sp. SK209-2-6
12 reactions and 14 genes.
The model file names no subsystems; reactions are grouped by the subsystem or pathway that their identifiers have in BiGG, VMH, KEGG or MetaCyc, so a group may be only a fragment of its pathway.

- H2O + Phosphoenolpyruvate + D-Arabinose5-phosphate -> 3-Deoxy-D-manno-octulosonate8-phosphate + Phosphate in the cytosol. phosphoenolpyruvate:D-arabinose-5-phosphate C-(1-carboxyvinyl)transferase (phosphate-hydrolysing, 2-carboxy-2-oxoethyl-forming) (EC 2.5.1.55, 4.1.2.16), encoded by fig|388739.3.peg.3043.
- H2O + 3-Deoxy-D-manno-octulosonate8-phosphate -> KDO + Phosphate in the cytosol. 3-Deoxy-D-manno-octulosonate-8-phosphate 8-phosphohydrolase (EC 3.1.3.45), encoded by fig|388739.3.peg.4164.
- CTP + KDO -> CMP-KDO + PPi + H+ in the cytosol. CTP:3-deoxy-D-manno-octulosonate cytidylyltransferase (EC 2.7.7.38), encoded by fig|388739.3.peg.1570.
- KDO-lipid IV(A) + CMP-KDO <-> CMP + H+ + kdo2-lipid iva in the cytosol. CMP-3-deoxy-D-manno-oct-2-ulosonate:(KDO)-lipid IVA 3-deoxy-D-manno-oct-2-ulosonate transferase (EC 2.4.99.13), encoded by fig|388739.3.peg.1808 or fig|388739.3.peg.3453.
- kdo2-lipid iva + Dodecanoyl-ACP -> Lauroyl-KDO2-lipid IV(A) + ACP in the cytosol. Endotoxin Synthesis (lauroyl transferase) (EC 2.3.1.-, 2.3.1.241), encoded by fig|388739.3.peg.2634.
- CMP-KDO + Lipid IV(A) <-> CMP + H+ + KDO-lipid IV(A) in the cytosol. CMP-3-deoxy-D-manno-oct-2-ulosonate:lipid IVA 3-deoxy-D-manno-oct-2-ulosonate transferase (EC 2.4.99.12), encoded by fig|388739.3.peg.1808 or fig|388739.3.peg.3453.
- UDP-N-acetylglucosamine + H+ + HMA -> UDP-3-O-(beta-hydroxymyristoyl)-N-acetylglucosamine + ACP in the cytosol. (R)-3-Hydroxytetradecanoly-[acyl-carrier-protein]:UDP-N-acetyl-glucosamine 3-O-(3-hydroxytetradecanoyl)transferase (EC 2.3.1.129), encoded by fig|388739.3.peg.805 or fig|388739.3.peg.992 or fig|388739.3.peg.2484.
- UDP-3-O-(beta-hydroxymyristoyl)-N-acetylglucosamine + H2O <-> Acetate + UDP-3-O-(beta-hydroxymyristoyl)-D-glucosamine in the cytosol. UDP-3-O-[(3R)-3-hydroxymyristoyl]-N-acetylglucosamine amidohydrolase (EC 3.5.1.108), encoded by fig|388739.3.peg.3403.
- UDP-3-O-(beta-hydroxymyristoyl)-D-glucosamine + HMA -> UDP-2,3-bis(3-hydroxytetradecanoyl)glucosamine + ACP in the cytosol. (3R)-3-hydroxymyristoyl-[acyl-carrier protein]:UDP-3-O-[(3R)-3-hydroxymyristoyl]-alpha-D-glucosamine N-acetyltransferase (EC 2.3.1.191), encoded by fig|388739.3.peg.993.
- UDP-2,3-bis(3-hydroxytetradecanoyl)glucosamine + Lipid X <-> UDP + Lipid A disaccharide in the cytosol. UDP-2,3-bis(3-hydroxytetradecanoyl)glucosamine:2,3-bis-(3-hydroxytetradecanoyl)-alpha-D-glucosaminyl-1-phosphate 2,3-bis(3-hydroxytetradecanoyl)-glucosaminyltransferase (EC 2.4.1.182), encoded by fig|388739.3.peg.807.
- Lipid A disaccharide + ATP -> Lipid IV(A) + ADP + H+ in the cytosol. ATP:2,3,2',3'-tetrakis(3-hydroxytetradecanoyl)-D-glucosaminyl-beta-D-1,6-glucosaminyl-alpha-phosphate 4-O'-phosphotransferase (EC 2.7.1.130), encoded by fig|388739.3.peg.1807.
- H2O + UDP-2,3-bis(3-hydroxytetradecanoyl)glucosamine -> 2 H+ + UMP + Lipid X in the cytosol. UDP-2,3-bis[(3R)-3-hydroxymyristoyl]-alpha-D-glucosamine 2,3-bis[(3R)-3-hydroxymyristoyl]-beta-D-glucosaminyl 1-phosphate phosphohydrolase (EC 3.6.1.54), encoded by fig|388739.3.peg.806.